Organism: Carnobacterium alterfunditum. Proteins placed by automatic annotation (unreviewed entries).

Member: N-acetylmuramic acid 6-phosphate etherase (EC 4.2.1.126). Genes: murQ (SAMN05878443_1804, A0A1N6HEJ4)
  N-acetyl-D-muramate 6-phosphate + H2O = N-acetyl-D-glucosamine 6-phosphate + (R)-lactate [RHEA:26410]

Pathway: N-acetylmuramate degradation (amino-sugar metabolism) in Carnobacterium alterfunditum.
